# Lysine degradation - Pseudomonas gorinensis
KEGG pathway psk00310
Organism: Pseudomonas gorinensis (Prokaryotes > Bacteria > other Gammaproteobacteria > Pseudomonas)
Genes are placed on KEGG's reference pathway by orthology. The organism may not use every step.
Only part of this genome's gene assignments is listed here.
Class: Metabolism > Amino acid metabolism

## Lysine degradation, bacteria, L-lysine => glutarate => succinate/acetyl-CoA (module M00957, complete in this genome)
Step 1: L-Lysine => 5-Aminopentanamide. L-Lysine + Oxygen <=> 5-Aminopentanamide + CO2 + H2O (R00449, EC 1.13.12.2). Catalysed by lysine 2-monooxygenase: U771_28955, U771_29220.
Step 2: 5-Aminopentanamide => 5-Aminopentanoate. 5-Aminopentanamide + H2O <=> 5-Aminopentanoate + Ammonia (R02273, EC 3.5.1.30). Catalysed by 5-aminopentanamidase: U771_28960.
Step 3: 5-Aminopentanoate <=> 5-Oxopentanoate. 5-Aminopentanoate + 2-Oxoglutarate <=> 5-Oxopentanoate + L-Glutamate (R02274, EC 2.6.1.48). Catalysed by 4-aminobutyrate aminotransferase / (S)-3-amino-2-methylpropionate transaminase / 5-aminovalerate transaminase: U771_06810, U771_11590; 5-aminovalerate/4-aminobutyrate aminotransferase: U771_01215.
Step 4: 5-Oxopentanoate <=> Glutarate. 5-Oxopentanoate + NAD+ + H2O <=> Glutarate + NADH + H+ (R02401, EC 1.2.1.20). Catalysed by succinate-semialdehyde dehydrogenase / glutarate-semialdehyde dehydrogenase: gabD (U771_01210), gabD (U771_11510), gabD (U771_11600), gabD (U771_16040), U771_16640, U771_20195.
Step 5: Glutarate + 2-Oxoglutarate => (S)-2-Hydroxyglutarate + Succinate. Glutarate + 2-Oxoglutarate + Oxygen <=> (S)-2-Hydroxyglutarate + Succinate + CO2 (R12216, EC 1.14.11.64). Catalysed by glutarate dioxygenase: U771_16055.
Step 6: (S)-2-Hydroxyglutarate => 2-Oxoglutarate. (S)-2-Hydroxyglutarate + Quinone <=> 2-Oxoglutarate + Hydroquinone (R12217, EC 1.1.5.13). Catalysed by (S)-2-hydroxyglutarate dehydrogenase: U771_14670, U771_16050.
Step 7: From the product of step 4: Glutarate => Glutaryl-CoA. Glutarate + Succinyl-CoA <=> Glutaryl-CoA + Succinate (R13035, EC 2.8.3.-). Catalysed by glutaryl-CoA transferase: U771_00795.
Step 8: Glutaryl-CoA => Crotonoyl-CoA. Glutaryl-CoA + Electron-transferring flavoprotein <=> Crotonoyl-CoA + Reduced electron-transferring flavoprotein + CO2 (R02488, EC 1.3.8.6). Catalysed by glutaryl-CoA dehydrogenase: U771_00790.
Step 9: Crotonoyl-CoA => (S)-3-Hydroxybutanoyl-CoA. (S)-3-Hydroxybutanoyl-CoA <=> Crotonoyl-CoA + H2O (R03026, EC 4.2.1.17). Catalysed by enoyl-CoA hydratase: U771_15825, U771_16120; 3-hydroxyacyl-CoA dehydrogenase / enoyl-CoA hydratase / 3-hydroxybutyryl-CoA epimerase: U771_24235; 3-hydroxyacyl-CoA dehydrogenase / enoyl-CoA hydratase / 3-hydroxybutyryl-CoA epimerase / enoyl-CoA isomerase: fadB (U771_08895).
Step 10: (S)-3-Hydroxybutanoyl-CoA <=> Acetoacetyl-CoA. (S)-3-Hydroxybutanoyl-CoA + NAD+ <=> Acetoacetyl-CoA + NADH + H+ (R01975, EC 1.1.1.35). Catalysed by 3-hydroxyacyl-CoA dehydrogenase / enoyl-CoA hydratase / 3-hydroxybutyryl-CoA epimerase: U771_24235; 3-hydroxyacyl-CoA dehydrogenase / enoyl-CoA hydratase / 3-hydroxybutyryl-CoA epimerase / enoyl-CoA isomerase: fadB.
Step 11: Acetoacetyl-CoA => Acetyl-CoA. 2 Acetyl-CoA <=> CoA + Acetoacetyl-CoA (R00238, EC 2.3.1.9). Catalysed by acetyl-CoA C-acetyltransferase: U771_03610, U771_11180, U771_11785, U771_15815, U771_18800, U771_24240.

## Lysine degradation, bacteria, L-lysine => D-lysine => succinate (module M00960, partly present)
Step 1: L-Lysine <=> D-Lysine (R00460, EC 5.1.1.10). Catalysed by amino-acid racemase: U771_15710.
Step 2: D-Lysine => 6-Amino-2-oxohexanoate. Reaction R13034.
Step 3: 6-Amino-2-oxohexanoate => Delta1-Piperideine-2-carboxylate. 6-Amino-2-oxohexanoate <=> Delta1-Piperideine-2-carboxylate + H2O (R04175). Non-enzymatic.
Step 4: Delta1-Piperideine-2-carboxylate => L-Pipecolate. L-Pipecolate + NADP+ <=> Delta1-Piperideine-2-carboxylate + NADPH + H+ (R02203, EC 1.5.1.21). Catalysed by delta1-piperideine-2-carboxylate reductase: U771_18280.
Step 5: L-Pipecolate => (S)-2,3,4,5-Tetrahydropyridine-2-carboxylate. Reaction R08414.
Step 6: (S)-2,3,4,5-Tetrahydropyridine-2-carboxylate => L-2-Aminoadipate 6-semialdehyde. Reaction R02317.
Step 7: L-2-Aminoadipate 6-semialdehyde <=> L-2-Aminoadipate (R13037). Catalysed by L-aminoadipate-semialdehyde dehydrogenase: U771_03185.
Step 8: L-2-Aminoadipate <=> 2-Oxoadipate. L-2-Aminoadipate + 2-Oxoglutarate <=> 2-Oxoadipate + L-Glutamate (R01939, EC 2.6.1.39). Catalysed by 2-aminoadipate transaminase: U771_26500.
Step 9: 2-Oxoadipate => (R)-2-Hydroxyglutarate. 2-Oxoadipate + Oxygen <=> (R)-2-Hydroxyglutarate + CO2 (R13011, EC 1.13.11.93). Catalysed by 2-oxoadipate dioxygenase/decarboxylase: U771_14065.
Step 10: (R)-2-Hydroxyglutarate => 2-Oxoglutarate. Reaction R13036.
Step 11: 2-Oxoglutarate => Succinate. Reaction R12216 (U771_16055), as in step 5 of module M00957.

## Further reactions
[Dihydrolipoyllysine-residue succinyltransferase] S-glutaryldihydrolipoyllysine => Glutaryl-CoA. Glutaryl-CoA + Enzyme N6-(dihydrolipoyl)lysine <=> CoA + [Dihydrolipoyllysine-residue succinyltransferase] S-glutaryldihydrolipoyllysine (R02571, EC 2.3.1.61). Catalysed by 2-oxoglutarate dehydrogenase E2 component (dihydrolipoamide succinyltransferase): U771_10080.
Enzyme N6-(dihydrolipoyl)lysine => Enzyme N6-(lipoyl)lysine. Enzyme N6-(dihydrolipoyl)lysine + NAD+ <=> Enzyme N6-(lipoyl)lysine + NADH + H+ (R07618, EC 1.8.1.4). Catalysed by dihydrolipoyl dehydrogenase: U771_10085, U771_21025.
5-Aminopentanal => 5-Aminopentanoate. 5-Aminopentanal + NAD+ + H2O <=> 5-Aminopentanoate + NADH + H+ (R12215, EC 1.2.1.19). Catalysed by aminobutyraldehyde dehydrogenase: U771_07220, U771_07245.
4-Trimethylammoniobutanal => 4-Trimethylammoniobutanoate. 4-Trimethylammoniobutanal + NAD+ + H2O <=> 4-Trimethylammoniobutanoate + NADH + H+ (R03283, EC 1.2.1.3). Catalysed by aldehyde dehydrogenase (NAD+): U771_11550, U771_16265, U771_21550.
4-Trimethylammoniobutanoate => Carnitine. 4-Trimethylammoniobutanoate + 2-Oxoglutarate + Oxygen <=> Carnitine + Succinate + CO2 (R02397, EC 1.14.11.1). Catalysed by gamma-butyrobetaine dioxygenase: U771_29385.

## Modules complete in this genome
Lysine degradation, bacteria, L-lysine => glutarate => succinate/acetyl-CoA (M00957)
